Organism: Halobacillus karajensis. Proteins placed by automatic annotation (unreviewed entries).

Sub-pathway: N-formimidoyl-L-glutamate from L-histidine
Step 1 of 3: histidine ammonia-lyase (EC 4.3.1.3). Genes: hutH (BN983_01273, A0A024P312)
  L-histidine = trans-urocanate + NH4(+) [RHEA:21232]
Step 2 of 3: urocanate hydratase (EC 4.2.1.49). Genes: hutU (BN983_01272, A0A059NX07)
  4-imidazolone-5-propanoate = trans-urocanate + H2O [RHEA:13101]
Step 3 of 3: imidazolonepropionase (EC 3.5.2.7). Genes: hutI (BN983_01271, A0A059NVE2)
  4-imidazolone-5-propanoate + H2O = N-formimidoyl-L-glutamate [RHEA:23660]

Pathway: L-histidine degradation into L-glutamate (amino-acid degradation) in Halobacillus karajensis.
